Organism: Zea mays

Ligands in cell-cell communication lists:
A0A3L6E1W8: listed by PlantPhoneDB; from orthologs
B4F9X6: listed by PlantPhoneDB; from orthologs
B4G1H3: listed by PlantPhoneDB; from orthologs
C0HJ15: listed by PlantPhoneDB; from orthologs

Receptor: B6SZA0